One carbon pool by folate - Lysinibacillus capsici
KEGG pathway lcap00670
Organism: Lysinibacillus capsici (Prokaryotes > Bacteria > Bacilli > Lysinibacillus)
The steps and any description are KEGG's general ones. This genome's genes are matched to them by orthology.
Class: Metabolism > Metabolism of cofactors and vitamins

[C1-unit interconversion, prokaryotes (module M00140, complete in this genome)]
1. Tetrahydrofolate <=> 5,10-Methylenetetrahydrofolate. 5,10-Methylenetetrahydrofolate + Glycine + H2O <=> Tetrahydrofolate + L-Serine (R00945, EC 2.1.2.1). Catalysed by glycine hydroxymethyltransferase: ICJ70_21470.
2. 5,10-Methylenetetrahydrofolate <=> 5,10-Methenyltetrahydrofolate. 5,10-Methylenetetrahydrofolate + NADP+ <=> 5,10-Methenyltetrahydrofolate + NADPH (R01220, EC 1.5.1.5). Catalysed by methylenetetrahydrofolate dehydrogenase (NADP+) / methenyltetrahydrofolate cyclohydrolase: folD (ICJ70_09525).
3. 5,10-Methenyltetrahydrofolate <=> 10-Formyltetrahydrofolate. 5,10-Methenyltetrahydrofolate + H2O <=> 10-Formyltetrahydrofolate + H+ (R01655, EC 3.5.4.9). Catalysed by methylenetetrahydrofolate dehydrogenase (NADP+) / methenyltetrahydrofolate cyclohydrolase: folD.
4. 10-Formyltetrahydrofolate <=> Tetrahydrofolate. Tetrahydrofolate + Formate + ATP <=> ADP + Orthophosphate + 10-Formyltetrahydrofolate (R00943, EC 6.3.4.3). Catalysed by formate--tetrahydrofolate ligase: ICJ70_16375.

[Further reactions]
L-Methionine => S-Adenosyl-L-methionine. Orthophosphate + Diphosphate + S-Adenosyl-L-methionine <=> ATP + L-Methionine + H2O (R00177, EC 2.5.1.6). Catalysed by S-adenosylmethionine synthetase: ICJ70_06525.
5-Methyltetrahydrofolate <=> Tetrahydrofolate. 5-Methyltetrahydrofolate + L-Homocysteine <=> Tetrahydrofolate + L-Methionine (R00946, EC 2.1.1.13). Catalysed by 5-methyltetrahydrofolate--homocysteine methyltransferase: metH (ICJ70_03620); methionine synthase / methylenetetrahydrofolate reductase (NADH): ICJ70_03615.
Tetrahydrofolate <=> 5,10-Methylenetetrahydrofolate. [Protein]-S8-aminomethyldihydrolipoyllysine + Tetrahydrofolate <=> Dihydrolipoylprotein + 5,10-Methylenetetrahydrofolate + Ammonia (R04125, EC 2.1.2.10). Catalysed by glycine cleavage system T protein (aminomethyltransferase): gcvT (ICJ70_09290).
5,10-Methylenetetrahydrofolate <=> Dihydrofolate. dUMP + 5,10-Methylenetetrahydrofolate <=> Dihydrofolate + dTMP (R02101, EC 2.1.1.45). Catalysed by thymidylate synthase: ICJ70_13355.
Dihydrofolate <=> Tetrahydrofolate. Tetrahydrofolate + NAD+ <=> Dihydrofolate + NADH + H+ (R00936, EC 1.5.1.3). Catalysed by dihydrofolate reductase: ICJ70_13215.
Dihydrofolate <=> Tetrahydrofolate. Tetrahydrofolate + NADP+ <=> Dihydrofolate + NADPH + H+ (R00939, EC 1.5.1.3). Catalysed by dihydrofolate reductase: ICJ70_13215.
5,10-Methylenetetrahydrofolate => 5-Methyltetrahydrofolate. 5-Methyltetrahydrofolate + NAD+ <=> 5,10-Methylenetetrahydrofolate + NADH + H+ (R07168, EC 1.5.1.54). Catalysed by methionine synthase / methylenetetrahydrofolate reductase (NADH): ICJ70_03615.
5,10-Methenyltetrahydrofolate => Folinic acid. Folinic acid <=> 5,10-Methenyltetrahydrofolate + H2O (R02300, EC 2.1.2.10). Catalysed by glycine cleavage system T protein (aminomethyltransferase): gcvT.
Folinic acid => 5,10-Methenyltetrahydrofolate. ATP + Folinic acid + H+ <=> ADP + Orthophosphate + 5,10-Methenyltetrahydrofolate (R02301, EC 6.3.3.2). Catalysed by 5-formyltetrahydrofolate cyclo-ligase: ICJ70_09210.
5,10-Methenyltetrahydrofolate => Tetrahydrofolate. 5'-Phosphoribosylglycinamide + 5,10-Methenyltetrahydrofolate + H2O <=> 5'-Phosphoribosyl-N-formylglycinamide + Tetrahydrofolate (R04326, EC 2.1.2.2). Catalysed by phosphoribosylglycinamide formyltransferase 1: purN (ICJ70_03820).
10-Formyltetrahydrofolate <=> Tetrahydrofolate. 10-Formyltetrahydrofolate + 5'-Phosphoribosylglycinamide <=> Tetrahydrofolate + 5'-Phosphoribosyl-N-formylglycinamide (R04325, EC 2.1.2.2). Catalysed by phosphoribosylglycinamide formyltransferase 1: purN.
10-Formyltetrahydrofolate <=> Tetrahydrofolate. 10-Formyltetrahydrofolate + 1-(5'-Phosphoribosyl)-5-amino-4-imidazolecarboxamide <=> Tetrahydrofolate + 1-(5'-Phosphoribosyl)-5-formamido-4-imidazolecarboxamide (R04560, EC 2.1.2.3). Catalysed by phosphoribosylaminoimidazolecarboxamide formyltransferase / IMP cyclohydrolase: purH (ICJ70_03825).
Folate => Tetrahydrofolate. Tetrahydrofolate + 2 NAD+ <=> Folate + 2 NADH + 2 H+ (R00937, EC 1.5.1.3). Catalysed by dihydrofolate reductase: ICJ70_13215.
Folate => Tetrahydrofolate. Tetrahydrofolate + 2 NADP+ <=> Folate + 2 NADPH + 2 H+ (R00940, EC 1.5.1.3). Catalysed by dihydrofolate reductase: ICJ70_13215.
Folate <=> Dihydrofolate. Dihydrofolate + NAD+ <=> Folate + NADH + H+ (R02235, EC 1.5.1.3). Catalysed by dihydrofolate reductase: ICJ70_13215.
Folate <=> Dihydrofolate. Dihydrofolate + NADP+ <=> Folate + NADPH + H+ (R02236, EC 1.5.1.3). Catalysed by dihydrofolate reductase: ICJ70_13215.

[Other genes on the map]
gcvPA (ICJ70_09295): aminomethyl-transferring glycine dehydrogenase subunit GcvPA [K00282; EC 1.4.4.2]
gcvPA (ICJ70_10585): aminomethyl-transferring glycine dehydrogenase subunit GcvPA [K00282; EC 1.4.4.2]
gcvPB (ICJ70_09300): aminomethyl-transferring glycine dehydrogenase subunit GcvPB [K00283; EC 1.4.4.2]
gcvPB (ICJ70_10590): aminomethyl-transferring glycine dehydrogenase subunit GcvPB [K00283; EC 1.4.4.2]
lpdA (ICJ70_09605): dihydrolipoyl dehydrogenase [K00382; EC 1.8.1.4]
lpdA (ICJ70_13910): dihydrolipoyl dehydrogenase [K00382; EC 1.8.1.4]
lpdA (ICJ70_20130): dihydrolipoyl dehydrogenase [K00382; EC 1.8.1.4]
lpdA (ICJ70_20545): dihydrolipoyl dehydrogenase [K00382; EC 1.8.1.4]
gcvH (ICJ70_05680): glycine cleavage system protein GcvH [K02437]

[Modules complete in this genome]
Tetrahydrofolate biosynthesis, GTP => THF (M00126)
C1-unit interconversion, prokaryotes (M00140)
Glycine cleavage system (M00621)
